Organism: Phormidium nigroviride PCC 7112. Proteins placed by automatic annotation (unreviewed entries).

Member: cytochrome-c oxidase (EC 7.1.1.9). Genes: Osc7112_2627 (K9VGI1)
  4 Fe(II)-[cytochrome c] + O2 + 8 H(+)(in) = 4 Fe(III)-[cytochrome c] + 2 H2O + 4 H(+)(out) [RHEA:11436]

Pathway: oxidative phosphorylation (energy metabolism) in Phormidium nigroviride PCC 7112.
